AGORA2 Moraxella bovoculi 22581: Pentose phosphate pathway
Organism: Moraxella bovoculi 22581
9 reactions and 7 genes.
Reactions are grouped by the subsystem they have in other AGORA2 strains.

reaction | equation | compartment | EC | gene rule | PMID
DRBK: Deoxyribokinase | ATP + 2-deoxy-D-ribose -> 2-deoxy-D-ribose 5-phosphate(2-) + ADP + H+ | cytoplasm | 2.7.1.15 | AAX06_RS10450 | -
FBA3: Sedoheptulose 1,7-bisphosphate D-glyceraldehyde-3-phosphate-lyase | Sedoheptulose 1,7-bisphosphate <-> Dihydroxyacetone phosphate + D-Erythrose 4-phosphate | cytoplasm | 4.1.2.13 | AAX06_RS06500 | -
TALA: Transaldolase | Glyceraldehyde 3-phosphate + Sedoheptulose 7-phosphate <-> D-Erythrose 4-phosphate + D-Fructose 6-phosphate | cytoplasm | 2.2.1.2 | AAX06_RS06615 | -
TKT2: Transketolase | D-Erythrose 4-phosphate + D-xylulose 5-phosphate(2-) <-> D-Fructose 6-phosphate + Glyceraldehyde 3-phosphate | cytoplasm | 2.2.1.1 | AAX06_RS08340 | -
TKT1: Transketolase | alpha-D-Ribose 5-phosphate + D-xylulose 5-phosphate(2-) <-> Glyceraldehyde 3-phosphate + Sedoheptulose 7-phosphate | cytoplasm | 2.2.1.1 | AAX06_RS08340 | -
RBK: Ribokinase | ATP + D-ribose -> ADP + H+ + alpha-D-Ribose 5-phosphate | cytoplasm | 2.7.1.15 | AAX06_RS10450 | -
PRPPS: Phosphoribosylpyrophosphate Synthetase | ATP + alpha-D-Ribose 5-phosphate <-> AMP + H+ + 5-Phospho-alpha-D-ribose 1-diphosphate | cytoplasm | 2.7.6.1 | AAX06_RS01130 | -
RPI: Ribose-5-Phosphate Isomerase | alpha-D-Ribose 5-phosphate <-> D-ribulose 5-phosphate(2-) | cytoplasm | 5.3.1.6 | AAX06_RS05660 | -
RPE: Ribulose 5-Phosphate 3-Epimerase | D-ribulose 5-phosphate(2-) <-> D-xylulose 5-phosphate(2-) | cytoplasm | 5.1.3.1 | AAX06_RS06560 | -

Genes: AAX06_RS10450, AAX06_RS06500, AAX06_RS01130, AAX06_RS06560, AAX06_RS05660, AAX06_RS06615, AAX06_RS08340